Organism: Gallus gallus

Inferred computationally, by protein orthology, from the curated human pathway; names of forms and residue numbers follow that pathway's proteins.

Steps, following the curated links (steps without a link are placed after those that make their inputs):

Step 1: The NEXT complex binds ZC3H4:WDR82:CBCA:m7GpppN-RNA
Equation: ZC3H4:WDR82:CBCA:m7GpppN-RNA + NEXT homodimer => WDR82 + NEXT:ZC3H4:CBCA:m7GpppN-RNA
Takes place in: nucleoplasm
Where:
  ZC3H4:WDR82:CBCA:m7GpppN-RNA = complex of CBCA complex, ZC3H4:WDR82, Ghost homologue of m7GpppN-RNA
  CBCA complex = complex of NCBP1, NCBP2, Ghost homologue of SRRT
  ZC3H4:WDR82 = complex of WDR82, ZC3H4
  NEXT homodimer = complex of 2 RBM7:ZCCHC8:SKIV2L2
  RBM7:ZCCHC8:SKIV2L2 = complex of RBM7, SKIV2L2, ZCCHC8
  NEXT:ZC3H4:CBCA:m7GpppN-RNA = complex of ZC3H4, NEXT homodimer, CBCA:m7GpppN-RNA
  CBCA:m7GpppN-RNA = complex of CBCA complex, Ghost homologue of m7GpppN-RNA
References, PMID: 35688134, 25578728, 37329883, 32075771, 33767452, 38637632, 35688157, 33913806, 37329882
Next: step 2

Step 2: NEXT:ZC3H4:CBCA:m7GpppN-RNA binds the RNA exosome
Equation: NEXT:ZC3H4:CBCA:m7GpppN-RNA + RNA exosome => RNA exosome:NEXT:ZC3H4:CBCA:m7GpppN-RNA
Takes place in: nucleoplasm
Where:
  RNA exosome = complex of DIS3, Exosome core complex, EXOSC10:C1D:MPHOSPH6
  Exosome core complex = complex of Ghost homologue of EXOSC4, EXOSC7, EXOSC9, EXOSC5, EXOSC6, EXOSC2, EXOSC3, EXOSC8(2-276), EXOSC1
  EXOSC10:C1D:MPHOSPH6 = complex of MPHOSPH6, C1D, EXOSC10
  RNA exosome:NEXT:ZC3H4:CBCA:m7GpppN-RNA = complex of ZC3H4, NEXT homodimer, CBCA:m7GpppN-RNA, RNA exosome
References, PMID: 17412707, 37329883, 37329882, 24270879

Step 3: NEXT:ZC3H18:CBCA:m7GpppN-RNA binds the RNA exosome
Equation: NEXT:ZC3H18:CBCA:m7GpppN-RNA + RNA exosome => RNA exosome:NEXT:ZC3H18:CBCA:m7GpppN-RNA
Takes place in: nucleoplasm
Where:
  NEXT:ZC3H18:CBCA:m7GpppN-RNA = complex of ZC3H18, NEXT homodimer, CBCA:m7GpppN-RNA
  RNA exosome:NEXT:ZC3H18:CBCA:m7GpppN-RNA = complex of ZC3H18, NEXT homodimer, CBCA:m7GpppN-RNA, RNA exosome
References, PMID: 17412707, 24270879, 21855801

Step 4: MTREX (MTR4, SKIV2L2) in PAXT:RBM26:RBM27:ZC3H3:YTHDC1:YTHDC2:CBCA:polyadenylated m7GpppN-RNA:PABPN1 binds the RNA exosome
Equation: PAXT:PAPOLG:RBM26:RBM27:ZC3H3:YTHDC1:YTHDC2:CBCA:polyadenylated m7GpppN-RNA:PABPN1 + RNA exosome => PAXT:PAPOLG:RBM26:RBM27:ZC3H3:YTHDC1:YTHDC2:CBCA:polyadenylated m7GpppN-RNA:PAPBN1:RNA exosome
Takes place in: nucleoplasm
Where:
  PAXT:PAPOLG:RBM26:RBM27:ZC3H3:YTHDC1:YTHDC2:CBCA:polyadenylated m7GpppN-RNA:PABPN1 = complex of ZC3H3, PAPOLG, YTHDC1, CBCA:polyadenylated m7GpppN-RNA:PABPN1, RBM26, YTHDC2, PAXT connection, RBM27
  CBCA:polyadenylated m7GpppN-RNA:PABPN1 = complex of Ghost homologue of 3'-polyadenylated m7GpppN-RNA, CBCA complex, Ghost homologue of PABPN1
  PAXT connection = complex of ZFC3H1, SKIV2L2
  PAXT:PAPOLG:RBM26:RBM27:ZC3H3:YTHDC1:YTHDC2:CBCA:polyadenylated m7GpppN-RNA:PAPBN1:RNA exosome = complex of PAXT:PAPOLG:RBM26:RBM27:ZC3H3:YTHDC1:YTHDC2:CBCA:polyadenylated m7GpppN-RNA:PABPN1, RNA exosome
References, PMID: 17412707, 32075771, 31950173, 27871484, 39461342

Members (27): C1D, DIS3, EXOSC1, EXOSC10, EXOSC2, EXOSC3, EXOSC5, EXOSC6, EXOSC7, EXOSC8, EXOSC9, MPHOSPH6, NCBP1, NCBP2, PAPOLG, RBM26, RBM27, RBM7, SKIV2L2, WDR82, YTHDC1, YTHDC2, ZC3H18, ZC3H3, ZC3H4, ZCCHC8, ZFC3H1

Name of the pathway: Nuclear RNA decay
Reactome R-GGA-9930044; GO: RNA catabolic process (GO:0006401)

Parent pathway: Metabolism of RNA

References, PMID: 39366352, 31777937, 28283058, 38637632, 23523372, 34948199, 23863139, 19056938, 23517755, 7608167, 32075771, 27434818, 21765801, 21855801, 24270879